AGORA2 Bacteroides intestinalis 341 DSM 17393: Drug metabolism (part 1 of 2)
Organism: Bacteroides intestinalis 341 DSM 17393
349 reactions and 4 genes.

1. 1-hydroxy S-ibuprofen beta-glucuronidase (1HIBUP_S_GLCAASE)
   1-hydroxy S-ibuprofen-glucuronide + H2O -> 1-hydroxy S-ibuprofen + D-glucuronate + H+  (cytosol)
   Genes: 471870.8.1472_56.peg or 471870.8.350_56.peg

2. 1-hydroxy S-ibuprofen beta-glucuronidase  extracellular, periplasmatic (1HIBUP_S_GLCAASEepp)
   1-hydroxy S-ibuprofen-glucuronide + H2O -> 1-hydroxy S-ibuprofen + D-glucuronate + H+  (periplasm)

3. 1-OH-midazolam-glucuronide beta-glucuronidase (1HMDGLUC_GLCAASE)
   1-OH-midazolam-glucuronide + H2O -> 1-OH-midazolam + D-glucuronate  (cytosol)
   Genes: 471870.8.1472_56.peg or 471870.8.350_56.peg

4. 1-OH-midazolam-glucuronide beta-glucuronidase  extracellular, periplasmatic (1HMDGLUC_GLCAASEepp)
   1-OH-midazolam-glucuronide + H2O -> 1-OH-midazolam + D-glucuronate  (periplasm)

5. 2-hydroxy-atorvastatin-acyl-glucuronide beta-glucuronidase (2HATVACIDGLUC_GLCAASE)
   2-hydroxy-atorvastatin-acyl-glucuronide + H2O -> 2-hydroxy-atorvastatin-acid / ortho-hydroxy-atorvastatin acid + D-glucuronate + H+  (cytosol)
   Genes: 471870.8.1472_56.peg or 471870.8.350_56.peg

6. 2-hydroxy-atorvastatin-acyl-glucuronide beta-glucuronidase  extracellular, periplasmatic (2HATVACIDGLUC_GLCAASEepp)
   2-hydroxy-atorvastatin-acyl-glucuronide + H2O -> 2-hydroxy-atorvastatin-acid / ortho-hydroxy-atorvastatin acid + D-glucuronate + H+  (periplasm)

7. 2-hydroxy-atorvastatin-lactone-glucuronide beta-glucuronidase (2HATVLACGLUC_GLCAASE)
   2-hydroxy-atorvastatin-lactone-glucuronide + H2O -> 2-hydroxy-atorvastatin-lactone / ortho-hydroxy-atorvastatin lactone + D-glucuronate  (cytosol)
   Genes: 471870.8.1472_56.peg or 471870.8.350_56.peg

8. 2-hydroxy-atorvastatin-lactone-glucuronide beta-glucuronidase  extracellular, periplasmatic (2HATVLACGLUC_GLCAASEepp)
   2-hydroxy-atorvastatin-lactone-glucuronide + H2O -> 2-hydroxy-atorvastatin-lactone / ortho-hydroxy-atorvastatin lactone + D-glucuronate  (periplasm)

9. 2-hydroxy-S-ibuprofen beta-glucuronidase (2HIBUP_S_GLCAASE)
   2-hydroxy S-ibuprofen-glucuronide + H2O -> 2-hydroxy-S-ibuprofen + D-glucuronate + H+  (cytosol)
   Genes: 471870.8.1472_56.peg or 471870.8.350_56.peg

10. 2-hydroxy-S-ibuprofen beta-glucuronidase  extracellular, periplasmatic (2HIBUP_S_GLCAASEepp)
   2-hydroxy S-ibuprofen-glucuronide + H2O -> 2-hydroxy-S-ibuprofen + D-glucuronate + H+  (periplasm)

11. 2-Hydroxy Carbamazepine Glucuronide beta-glucuronidase (2OH_CBZ_GLC_GLCAASE)
   2-Hydroxy Carbamazepine Glucuronide + H2O -> 2-Hydroxycarbamazepine + D-glucuronate  (cytosol)
   Genes: 471870.8.1472_56.peg or 471870.8.350_56.peg

12. 2-Hydroxy Carbamazepine Glucuronide beta-glucuronidase  extracellular, periplasmatic (2OH_CBZ_GLC_GLCAASEepp)
   2-Hydroxy Carbamazepine Glucuronide + H2O -> 2-Hydroxycarbamazepine + D-glucuronate  (periplasm)

13. 2-Hydroxymetronidazole Glucuronide beta-glucuronidase (2OH_MTZ_GLC_GLCAASE)
   2-Hydroxymetronidazole Glucuronide + H2O -> 2-Hydroxymetronidazole + D-glucuronate  (cytosol)
   Genes: 471870.8.1472_56.peg or 471870.8.350_56.peg

14. 2-Hydroxymetronidazole Glucuronide beta-glucuronidase  extracellular, periplasmatic (2OH_MTZ_GLC_GLCAASEepp)
   2-Hydroxymetronidazole Glucuronide + H2O -> 2-Hydroxymetronidazole + D-glucuronate  (periplasm)

15. 3-hydroxy S-ibuprofen beta-glucuronidase (3HIBUP_S_GLCAASE)
   3-hydroxy S-ibuprofen-glucuronide + H2O -> 3-hydroxy S-ibuprofen + D-glucuronate + H+  (cytosol)
   Genes: 471870.8.1472_56.peg or 471870.8.350_56.peg

16. 3-hydroxy S-ibuprofen beta-glucuronidase  extracellular, periplasmatic (3HIBUP_S_GLCAASEepp)
   3-hydroxy S-ibuprofen-glucuronide + H2O -> 3-hydroxy S-ibuprofen + D-glucuronate + H+  (periplasm)

17. 3-Hydroxy Carbamazepine Glucuronide beta-glucuronidase (3OH_CBZ_GLC_GLCAASE)
   3-Hydroxy Carbamazepine Glucuronide + H2O -> 3-Hydroxycarbamazepine + D-glucuronate  (cytosol)
   Genes: 471870.8.1472_56.peg or 471870.8.350_56.peg

18. 3-Hydroxy Carbamazepine Glucuronide beta-glucuronidase  extracellular, periplasmatic (3OH_CBZ_GLC_GLCAASEepp)
   3-Hydroxy Carbamazepine Glucuronide + H2O -> 3-Hydroxycarbamazepine + D-glucuronate  (periplasm)

19. 3-Hydroxydesloratadine Glucuronide beta-glucuronidase (3OH_DLOR_GLC_GLCAASE)
   3-Hydroxydesloratadine Glucuronide + H2O -> 3-Hydroxydesloratadine + D-glucuronate  (cytosol)
   Genes: 471870.8.1472_56.peg or 471870.8.350_56.peg

20. 3-Hydroxydesloratadine Glucuronide beta-glucuronidase  extracellular, periplasmatic (3OH_DLOR_GLC_GLCAASEepp)
   3-Hydroxydesloratadine Glucuronide + H2O -> 3-Hydroxydesloratadine + D-glucuronate  (periplasm)

21. 3-Hydroxy N-Desethylamiodarone Glucuronide (3-Hydroxy_MDEA_Glc) (M15) beta-glucuronidase (3OH_MDEA_GLC_GLCAASE)
   3-Hydroxy N-Desethylamiodarone Glucuronide (3-Hydroxy_MDEA_Glc) (M15) + H2O -> 3-Hydroxy N-Desethylamiodarone (3-Hydroxy_MDEA) (M8) + D-glucuronate  (cytosol)
   Genes: 471870.8.1472_56.peg or 471870.8.350_56.peg

22. 3-Hydroxy N-Desethylamiodarone Glucuronide (3-Hydroxy_MDEA_Glc) (M15) beta-glucuronidase  extracellular, periplasmatic (3OH_MDEA_GLC_GLCAASEepp)
   3-Hydroxy N-Desethylamiodarone Glucuronide (3-Hydroxy_MDEA_Glc) (M15) + H2O -> 3-Hydroxy N-Desethylamiodarone (3-Hydroxy_MDEA) (M8) + D-glucuronate  (periplasm)

23. 3-Hydroxymorphinan O-Glucuronide beta-glucuronidase (3OH_MXN_GLC_GLCAASE)
   3-Hydroxymorphinan O-Glucuronide + H2O -> 3-Hydroxymorphinan + D-glucuronate  (cytosol)
   Genes: 471870.8.1472_56.peg or 471870.8.350_56.peg

24. 3-Hydroxymorphinan O-Glucuronide beta-glucuronidase  extracellular, periplasmatic (3OH_MXN_GLC_GLCAASEepp)
   3-Hydroxymorphinan O-Glucuronide + H2O -> 3-Hydroxymorphinan + D-glucuronate  (periplasm)

25. 4-Dehydroxytempol 1-O-Glucuronide beta-glucuronidase (4DH_TPNO_1GLC_GLCAASE)
   4-Dehydroxytempol 1-O-Glucuronide + H2O -> 4-Dehydroxytempol + D-glucuronate + H+  (cytosol)
   Genes: 471870.8.1472_56.peg or 471870.8.350_56.peg

26. 4-Dehydroxytempol 1-O-Glucuronide beta-glucuronidase  extracellular, periplasmatic (4DH_TPNO_1GLC_GLCAASEepp)
   4-Dehydroxytempol 1-O-Glucuronide + H2O -> 4-Dehydroxytempol + D-glucuronate + H+  (periplasm)

27. 4-OH-midazolam-glucuronide beta-glucuronidase (4HMDGLUC_GLCAASE)
   4-OH-midazolam-glucuronide + H2O -> 4-OH-midazolam + D-glucuronate  (cytosol)
   Genes: 471870.8.1472_56.peg or 471870.8.350_56.peg

28. 4-OH-midazolam-glucuronide beta-glucuronidase  extracellular, periplasmatic (4HMDGLUC_GLCAASEepp)
   4-OH-midazolam-glucuronide + H2O -> 4-OH-midazolam + D-glucuronate  (periplasm)

29. 4-Hydroxydiclofenac Glucuronide beta-glucuronidase (4OH_DCF_GLC_GLCAASE)
   4-Hydroxydiclofenac Glucuronide + H2O -> 4-Hydroxydiclofenac + D-glucuronate + H+  (cytosol)
   Genes: 471870.8.1472_56.peg or 471870.8.350_56.peg

30. 4-Hydroxydiclofenac Glucuronide beta-glucuronidase  extracellular, periplasmatic (4OH_DCF_GLC_GLCAASEepp)
   4-Hydroxydiclofenac Glucuronide + H2O -> 4-Hydroxydiclofenac + D-glucuronate + H+  (periplasm)

31. 4-Hydroxybenzyl Ketoprofen Glucuronide beta-glucuronidase (4OH_KP_GLC_GLCAASE)
   4-Hydroxybenzyl Ketoprofen Glucuronide + H2O -> 4-Hydroxybenzyl Ketoprofen + D-glucuronate + H+  (cytosol)
   Genes: 471870.8.1472_56.peg or 471870.8.350_56.peg

32. 4-Hydroxybenzyl Ketoprofen Glucuronide beta-glucuronidase  extracellular, periplasmatic (4OH_KP_GLC_GLCAASEepp)
   4-Hydroxybenzyl Ketoprofen Glucuronide + H2O -> 4-Hydroxybenzyl Ketoprofen + D-glucuronate + H+  (periplasm)

33. 4-Hydroxy Levamisole Glucuronide beta-glucuronidase (4OH_LEVOLE_GLC_GLCAASE)
   4-Hydroxy Levamisole Glucuronide + H2O -> 4-Hydroxy Levamisole (M1) + D-glucuronate  (cytosol)
   Genes: 471870.8.1472_56.peg or 471870.8.350_56.peg

34. 4-Hydroxy Levamisole Glucuronide beta-glucuronidase  extracellular, periplasmatic (4OH_LEVOLE_GLC_GLCAASEepp)
   4-Hydroxy Levamisole Glucuronide + H2O -> 4-Hydroxy Levamisole (M1) + D-glucuronate  (periplasm)

35. 4-Hydroxymethamphetamine Glucuronide beta-glucuronidase (4OH_METH_GLC_GLCAASE)
   4-Hydroxymethamphetamine Glucuronide + H2O -> 4-Hydroxymethamphetamine + D-glucuronate + H+  (cytosol)
   Genes: 471870.8.1472_56.peg or 471870.8.350_56.peg

36. 4-Hydroxymethamphetamine Glucuronide beta-glucuronidase  extracellular, periplasmatic (4OH_METH_GLC_GLCAASEepp)
   4-Hydroxymethamphetamine Glucuronide + H2O -> 4-Hydroxymethamphetamine + D-glucuronate + H+  (periplasm)

37. 4-Hydroxypropranolol Glucuronide beta-glucuronidase (4OH_PROPL_GLC_GLCAASE)
   4-Hydroxypropranolol Glucuronide + H2O -> 4-Hydroxypropanolol + D-glucuronate  (cytosol)
   Genes: 471870.8.1472_56.peg or 471870.8.350_56.peg

38. 4-Hydroxypropranolol Glucuronide beta-glucuronidase  extracellular, periplasmatic (4OH_PROPL_GLC_GLCAASEepp)
   4-Hydroxypropranolol Glucuronide + H2O -> 4-Hydroxypropanolol + D-glucuronate  (periplasm)

39. 4-Hydroxy Triazolam Glucuronide beta-glucuronidase (4OH_TRZ_GLC_GLCAASE)
   4-Hydroxy Triazolam Glucuronide + H2O -> 4-Hydroxytriazolam + D-glucuronate  (cytosol)
   Genes: 471870.8.1472_56.peg or 471870.8.350_56.peg

40. 4-Hydroxy Triazolam Glucuronide beta-glucuronidase  extracellular, periplasmatic (4OH_TRZ_GLC_GLCAASEepp)
   4-Hydroxy Triazolam Glucuronide + H2O -> 4-Hydroxytriazolam + D-glucuronate  (periplasm)

41. 4-Hydroxyvoriconazole Glucuronide beta-glucuronidase (4OH_VCZ_GLC_GLCAASE)
   4-Hydroxyvoriconazole Glucuronide + H2O -> 4-Hydroxyvoriconazole + D-glucuronate + H+  (cytosol)
   Genes: 471870.8.1472_56.peg or 471870.8.350_56.peg

42. 4-Hydroxyvoriconazole Glucuronide beta-glucuronidase  extracellular, periplasmatic (4OH_VCZ_GLC_GLCAASEepp)
   4-Hydroxyvoriconazole Glucuronide + H2O -> 4-Hydroxyvoriconazole + D-glucuronate + H+  (periplasm)

43. 5-hydroxy-fluvastatin-glucuronide beta-glucuronidase (5OHFVSGLU_GLCAASE)
   5-hydroxy-fluvastatin-glucuronide + H2O -> 5-hydroxy-fluvastatin + D-glucuronate  (cytosol)
   Genes: 471870.8.1472_56.peg or 471870.8.350_56.peg

44. 5-hydroxy-fluvastatin-glucuronide beta-glucuronidase  extracellular, periplasmatic (5OHFVSGLU_GLCAASEepp)
   5-hydroxy-fluvastatin-glucuronide + H2O -> 5-hydroxy-fluvastatin + D-glucuronate  (periplasm)

45. 5-Hydroxy-Sulfapyridine-O-Glucuronide beta-glucuronidase (5OH_SULFP_GLC_GLCAASE)
   5-Hydroxy-Sulfapyridine-O-Glucuronide + H2O -> 5-Hydroxy-Sulfapyridine + D-glucuronate + H+  (cytosol)
   Genes: 471870.8.1472_56.peg or 471870.8.350_56.peg

46. 5-Hydroxy-Sulfapyridine-O-Glucuronide beta-glucuronidase  extracellular, periplasmatic (5OH_SULFP_GLC_GLCAASEepp)
   5-Hydroxy-Sulfapyridine-O-Glucuronide + H2O -> 5-Hydroxy-Sulfapyridine + D-glucuronate + H+  (periplasm)

47. 6-beta-OH-gliclazide-glucuronide beta-glucuronidase (6BHGLZGLC_GLCAASE)
   6-beta-OH-gliclazide-glucuronide + H2O -> 6-beta-OH-gliclazide + D-glucuronate  (cytosol)
   Genes: 471870.8.1472_56.peg or 471870.8.350_56.peg

48. 6-beta-OH-gliclazide-glucuronide beta-glucuronidase  extracellular, periplasmatic (6BHGLZGLC_GLCAASEepp)
   6-beta-OH-gliclazide-glucuronide + H2O -> 6-beta-OH-gliclazide + D-glucuronate  (periplasm)

49. 6-hydroxy-fluvastatin-glucuronide beta-glucuronidase (6OHFVSGLU_GLCAASE)
   6-hydroxy-fluvastatin-glucuronide + H2O -> 6-hydroxy-fluvastatin + D-glucuronate  (cytosol)
   Genes: 471870.8.1472_56.peg or 471870.8.350_56.peg

50. 6-hydroxy-fluvastatin-glucuronide beta-glucuronidase  extracellular, periplasmatic (6OHFVSGLU_GLCAASEepp)
   6-hydroxy-fluvastatin-glucuronide + H2O -> 6-hydroxy-fluvastatin + D-glucuronate  (periplasm)

51. 7-beta-OH-gliclazide beta-glucuronidase (7BHGLZ_GLCAASE)
   7-beta-OH-gliclazide-glucuronide + H2O -> 7-beta-OH-gliclazide + D-glucuronate  (cytosol)
   Genes: 471870.8.1472_56.peg or 471870.8.350_56.peg

52. 7-beta-OH-gliclazide beta-glucuronidase  extracellular, periplasmatic (7BHGLZ_GLCAASEepp)
   7-beta-OH-gliclazide-glucuronide + H2O -> 7-beta-OH-gliclazide + D-glucuronate  (periplasm)

53. 7-hydroxy-Efavirenz Glucuronide beta-glucuronidase (7OH_EFV_GLC_GLCAASE)
   7-hydroxy-Efavirenz Glucuronide + H2O -> 7-hydroxy-Efavirenz + D-glucuronate + H+  (cytosol)
   Genes: 471870.8.1472_56.peg or 471870.8.350_56.peg

54. 7-hydroxy-Efavirenz Glucuronide beta-glucuronidase  extracellular, periplasmatic (7OH_EFV_GLC_GLCAASEepp)
   7-hydroxy-Efavirenz Glucuronide + H2O -> 7-hydroxy-Efavirenz + D-glucuronate + H+  (periplasm)

55. 8 14-Dihydroxyefavirenz Glucuronide beta-glucuronidase (814DIOH_EFV_GLC_GLCAASE)
   8,14-Dihydroxyefavirenz Glucuronide + H2O -> 8,14-Dihydroxyefavirenz + D-glucuronate + H+  (cytosol)
   Genes: 471870.8.1472_56.peg or 471870.8.350_56.peg

56. 8 14-Dihydroxyefavirenz Glucuronide beta-glucuronidase  extracellular, periplasmatic (814DIOH_EFV_GLC_GLCAASEepp)
   8,14-Dihydroxyefavirenz Glucuronide + H2O -> 8,14-Dihydroxyefavirenz + D-glucuronate + H+  (periplasm)

57. 8-hydroxy-Efavirenz Glucuronide beta-glucuronidase (8OH_EFV_GLC_GLCAASE)
   8-hydroxy-Efavirenz Glucuronide + H2O -> 8-hydroxy-Efavirenz + D-glucuronate + H+  (cytosol)
   Genes: 471870.8.1472_56.peg or 471870.8.350_56.peg

58. 8-hydroxy-Efavirenz Glucuronide beta-glucuronidase  extracellular, periplasmatic (8OH_EFV_GLC_GLCAASEepp)
   8-hydroxy-Efavirenz Glucuronide + H2O -> 8-hydroxy-Efavirenz + D-glucuronate + H+  (periplasm)

59. Acetaminophen glucuronide beta-glucuronidase (ACMPGLU_GLCAASE)
   Acetaminophen glucuronide + H2O -> acetaminophen/ paracetamol + D-glucuronate  (cytosol)
   Genes: 471870.8.1472_56.peg or 471870.8.350_56.peg

60. Acetaminophen glucuronide beta-glucuronidase  extracellular, periplasmatic (ACMPGLU_GLCAASEepp)
   Acetaminophen glucuronide + H2O -> acetaminophen/ paracetamol + D-glucuronate  (periplasm)

61. Acetaminophen Glucuronide beta-glucuronidase (ACMP_GLC_GLCAASE)
   Acetaminophen Glucuronide + H2O -> acetaminophen/ paracetamol + D-glucuronate  (cytosol)
   Genes: 471870.8.1472_56.peg or 471870.8.350_56.peg

62. Acetaminophen Glucuronide beta-glucuronidase  extracellular, periplasmatic (ACMP_GLC_GLCAASEepp)
   Acetaminophen Glucuronide + H2O -> acetaminophen/ paracetamol + D-glucuronate  (periplasm)

63. Acetyl 4-Aminobenzoylglycine Glucuronide beta-glucuronidase (AC_AMN_B_GLY_GLC_GLCAASE)
   Acetyl 4-Aminobenzoylglycine Glucuronide + H2O -> Acetyl 4-Aminobenzoylglycine + D-glucuronate  (cytosol)
   Genes: 471870.8.1472_56.peg or 471870.8.350_56.peg

64. Acetyl 4-Aminobenzoylglycine Glucuronide beta-glucuronidase  extracellular, periplasmatic (AC_AMN_B_GLY_GLC_GLCAASEepp)
   Acetyl 4-Aminobenzoylglycine Glucuronide + H2O -> Acetyl 4-Aminobenzoylglycine + D-glucuronate  (periplasm)

65. Glycerone Phosphate Phosphohydrolase (Fostamatinib), periplasmatic (ALKP_R788epp)
   O2 [periplasm] + R788 (Fostamatinib) [periplasm] -> CO2 [periplasm] + H+ [cytosol] + phosphate [cytosol] + R406 [periplasm]

66. 4-Hydroxyalprazolam Glucuronide beta-glucuronidase (ALPZ_4OH_GLC_GLCAASE)
   4-Hydroxyalprazolam Glucuronide + H2O -> 4-Hydroxyalprazolam + D-glucuronate  (cytosol)
   Genes: 471870.8.1472_56.peg or 471870.8.350_56.peg

67. 4-Hydroxyalprazolam Glucuronide beta-glucuronidase  extracellular, periplasmatic (ALPZ_4OH_GLC_GLCAASEepp)
   4-Hydroxyalprazolam Glucuronide + H2O -> 4-Hydroxyalprazolam + D-glucuronate  (periplasm)

68. Alpha-Hydroxyalprazolam Glucuronide beta-glucuronidase (ALPZ_AOH_GLC_GLCAASE)
   Alpha-Hydroxyalprazolam Glucuronide + H2O -> Alpha-Hydroxyalprazolam + D-glucuronate  (cytosol)
   Genes: 471870.8.1472_56.peg or 471870.8.350_56.peg

69. Alpha-Hydroxyalprazolam Glucuronide beta-glucuronidase  extracellular, periplasmatic (ALPZ_AOH_GLC_GLCAASEepp)
   Alpha-Hydroxyalprazolam Glucuronide + H2O -> Alpha-Hydroxyalprazolam + D-glucuronate  (periplasm)

70. Desmethylalfentanil Glucuronide (AM14 Glucuronide) beta-glucuronidase (AM14_GLC_GLCAASE)
   Desmethylalfentanil Glucuronide (AM14 Glucuronide) + H2O -> Desmethylalfentanil (AM14) + D-glucuronate + H+  (cytosol)
   Genes: 471870.8.1472_56.peg or 471870.8.350_56.peg

71. Desmethylalfentanil Glucuronide (AM14 Glucuronide) beta-glucuronidase  extracellular, periplasmatic (AM14_GLC_GLCAASEepp)
   Desmethylalfentanil Glucuronide (AM14 Glucuronide) + H2O -> Desmethylalfentanil (AM14) + D-glucuronate + H+  (periplasm)

72. AM1c-glucuronide (cyclosporine) beta-glucuronidase (AM1CGLC_GLCAASE)
   AM1c-glucuronide (cyclosporine) + H2O -> AM1c (cyclosporine) + D-glucuronate  (cytosol)
   Genes: 471870.8.1472_56.peg or 471870.8.350_56.peg

73. AM1c-glucuronide (cyclosporine) beta-glucuronidase  extracellular, periplasmatic (AM1CGLC_GLCAASEepp)
   AM1c-glucuronide (cyclosporine) + H2O -> AM1c (cyclosporine) + D-glucuronate  (periplasm)

74. N-(4-Hydroxyphenyl)Propanamide Glucuronide (AM5 Glucuronide) beta-glucuronidase (AM5_GLC_GLCAASE)
   N-(4-Hydroxyphenyl)Propanamide Glucuronide (AM5 Glucuronide) + H2O -> N-(4-Hydroxyphenyl)Propanamide (AM5) + D-glucuronate + H+  (cytosol)
   Genes: 471870.8.1472_56.peg or 471870.8.350_56.peg

75. N-(4-Hydroxyphenyl)Propanamide Glucuronide (AM5 Glucuronide) beta-glucuronidase  extracellular, periplasmatic (AM5_GLC_GLCAASEepp)
   N-(4-Hydroxyphenyl)Propanamide Glucuronide (AM5 Glucuronide) + H2O -> N-(4-Hydroxyphenyl)Propanamide (AM5) + D-glucuronate + H+  (periplasm)

76. Desmethylnoralfentanil Glucuronide (AM6 Glucuronide) beta-glucuronidase (AM6_GLC_GLCAASE)
   Desmethylnoralfentanil Glucuronide (AM6 Glucuronide) + H2O -> Desmethylnoralfentanil (AM6) + D-glucuronate + H+  (cytosol)
   Genes: 471870.8.1472_56.peg or 471870.8.350_56.peg

77. Desmethylnoralfentanil Glucuronide (AM6 Glucuronide) beta-glucuronidase  extracellular, periplasmatic (AM6_GLC_GLCAASEepp)
   Desmethylnoralfentanil Glucuronide (AM6 Glucuronide) + H2O -> Desmethylnoralfentanil (AM6) + D-glucuronate + H+  (periplasm)

78. Carboxylamiodarone Glucuronide (M19) beta-glucuronidase (AMIO_C_GLC_GLCAASE)
   Carboxylamiodarone Glucuronide (M19) + H2O -> Carboxylamiodarone (M12) + D-glucuronate + H+  (cytosol)
   Genes: 471870.8.1472_56.peg or 471870.8.350_56.peg

79. Carboxylamiodarone Glucuronide (M19) beta-glucuronidase  extracellular, periplasmatic (AMIO_C_GLC_GLCAASEepp)
   Carboxylamiodarone Glucuronide (M19) + H2O -> Carboxylamiodarone (M12) + D-glucuronate + H+  (periplasm)

80. Amiodarone Glucuronide (M16) beta-glucuronidase (AMIO_GLC_GLCAASE)
   Amiodarone Glucuronide (M16) + H2O -> Amiodarone + D-glucuronate + H+  (cytosol)
   Genes: 471870.8.1472_56.peg or 471870.8.350_56.peg

81. Amiodarone Glucuronide (M16) beta-glucuronidase  extracellular, periplasmatic (AMIO_GLC_GLCAASEepp)
   Amiodarone Glucuronide (M16) + H2O -> Amiodarone + D-glucuronate + H+  (periplasm)

82. Amantadine M6 Glucuronide beta-glucuronidase (AMNTD_M6_GLC_GLCAASE)
   Amantadine M6 Glucuronide + H2O -> Oxidation Product Of M3 M6 + D-glucuronate  (cytosol)
   Genes: 471870.8.1472_56.peg or 471870.8.350_56.peg

83. Amantadine M6 Glucuronide beta-glucuronidase  extracellular, periplasmatic (AMNTD_M6_GLC_GLCAASEepp)
   Amantadine M6 Glucuronide + H2O -> Oxidation Product Of M3 M6 + D-glucuronate  (periplasm)

84. 4-Aminobenzoylglycine Glucuronide beta-glucuronidase (AMN_B_GLY_GLC_GLCAASE)
   4-Aminobenzoylglycine Glucuronide + H2O -> 4-Aminobenzoylglycine + D-glucuronate  (cytosol)
   Genes: 471870.8.1472_56.peg or 471870.8.350_56.peg

85. 4-Aminobenzoylglycine Glucuronide beta-glucuronidase  extracellular, periplasmatic (AMN_B_GLY_GLC_GLCAASEepp)
   4-Aminobenzoylglycine Glucuronide + H2O -> 4-Aminobenzoylglycine + D-glucuronate  (periplasm)

86. atorvastatin-acyl-glucuronide / G2 beta-glucuronidase (ATVACYLGLUC_GLCAASE)
   atorvastatin-acyl-glucuronide / G2 -> atorvastatin-lactone + D-glucuronate  (cytosol)
   Genes: 471870.8.1472_56.peg or 471870.8.350_56.peg

87. atorvastatin-acyl-glucuronide / G2 beta-glucuronidase  extracellular, periplasmatic (ATVACYLGLUC_GLCAASEepp)
   atorvastatin-acyl-glucuronide / G2 -> atorvastatin-lactone + D-glucuronate  (periplasm)

88. atorvastatin-ether-glucuronide -G1 beta-glucuronidase (ATVETHGLUC_GLCAASE)
   atorvastatin-ether-glucuronide -G1 + 2 H2O -> atorvastatin-acid + 2 D-glucuronate  (cytosol)
   Genes: 471870.8.1472_56.peg or 471870.8.350_56.peg

89. atorvastatin-ether-glucuronide -G1 beta-glucuronidase  extracellular, periplasmatic (ATVETHGLUC_GLCAASEepp)
   atorvastatin-ether-glucuronide -G1 + 2 H2O -> atorvastatin-acid + 2 D-glucuronate  (periplasm)

90. atorvastatin-lactone-ether-glucuronide / G3 beta-glucuronidase (ATVLACGLUC_GLCAASE)
   atorvastatin-lactone-ether-glucuronide / G3 + H2O -> atorvastatin-lactone + D-glucuronate  (cytosol)
   Genes: 471870.8.1472_56.peg or 471870.8.350_56.peg

91. atorvastatin-lactone-ether-glucuronide / G3 beta-glucuronidase  extracellular, periplasmatic (ATVLACGLUC_GLCAASEepp)
   atorvastatin-lactone-ether-glucuronide / G3 + H2O -> atorvastatin-lactone + D-glucuronate  (periplasm)

92. Bis-(P-Hydroxy-Phenyl)-Pyridyl-2-Methane Glucuronide beta-glucuronidase (BHPM_GLC_GLCAASE)
   Bis-(P-Hydroxy-Phenyl)-Pyridyl-2-Methane Glucuronide + H2O -> (Bis-(P-Hydroxyphenyl)-Pyridyl-2-Methane + D-glucuronate + H+  (cytosol)
   Genes: 471870.8.1472_56.peg or 471870.8.350_56.peg

93. Bis-(P-Hydroxy-Phenyl)-Pyridyl-2-Methane Glucuronide beta-glucuronidase  extracellular, periplasmatic (BHPM_GLC_GLCAASEepp)
   Bis-(P-Hydroxy-Phenyl)-Pyridyl-2-Methane Glucuronide + H2O -> (Bis-(P-Hydroxyphenyl)-Pyridyl-2-Methane + D-glucuronate + H+  (periplasm)

94. BILR M10 beta-glucuronidase (BILR_M10_GLCAASE)
   BILR M10 + H2O -> BILR 355 + D-glucuronate + H+  (cytosol)
   Genes: 471870.8.1472_56.peg or 471870.8.350_56.peg

95. BILR M10 beta-glucuronidase  extracellular, periplasmatic (BILR_M10_GLCAASEepp)
   BILR M10 + H2O -> BILR 355 + D-glucuronate + H+  (periplasm)

96. BILR M12 beta-glucuronidase (BILR_M12_GLCAASE)
   BILR M12 + H2O -> BILR M7 + D-glucuronate + H+  (cytosol)
   Genes: 471870.8.1472_56.peg or 471870.8.350_56.peg

97. BILR M12 beta-glucuronidase  extracellular, periplasmatic (BILR_M12_GLCAASEepp)
   BILR M12 + H2O -> BILR M7 + D-glucuronate + H+  (periplasm)

98. BILR M15 beta-glucuronidase (BILR_M15_GLCAASE)
   BILR M15 + H2O -> BILR M14 + D-glucuronate + H+  (cytosol)
   Genes: 471870.8.1472_56.peg or 471870.8.350_56.peg

99. BILR M15 beta-glucuronidase  extracellular, periplasmatic (BILR_M15_GLCAASEepp)
   BILR M15 + H2O -> BILR M14 + D-glucuronate + H+  (periplasm)

100. BILR M16 beta-glucuronidase (BILR_M16_GLCAASE)
   BILR M16 + H2O -> BILR 355 + D-glucuronate + H+  (cytosol)
   Genes: 471870.8.1472_56.peg or 471870.8.350_56.peg

101. BILR M16 beta-glucuronidase  extracellular, periplasmatic (BILR_M16_GLCAASEepp)
   BILR M16 + H2O -> BILR 355 + D-glucuronate + H+  (periplasm)

102. Bosentan Glucuronide beta-glucuronidase (BSN_GLC_GLCAASE)
   Bosentan Glucuronide + H2O -> Bosentan + D-glucuronate + H+  (cytosol)
   Genes: 471870.8.1472_56.peg or 471870.8.350_56.peg

103. Bosentan Glucuronide beta-glucuronidase  extracellular, periplasmatic (BSN_GLC_GLCAASEepp)
   Bosentan Glucuronide + H2O -> Bosentan + D-glucuronate + H+  (periplasm)

104. Benzoic Acid Glucuronide beta-glucuronidase (BZ_GLC_GLCAASE)
   Benzoic Acid Glucuronide + H2O -> benzoate + D-glucuronate + H+  (cytosol)
   Genes: 471870.8.1472_56.peg or 471870.8.350_56.peg

105. Benzoic acid glucuronide beta-glucuronidase  extracellular, periplasmatic (BZ_GLC_GLCAASEepp)
   Benzoic Acid Glucuronide + H2O -> benzoate + D-glucuronate + H+  (periplasm)

106. S-carboxy ibuprofen beta-glucuronidase (CARIBUP_S_GLCAASE)
   S-carboxy ibuprofen glucuronide + H2O -> S-carboxy ibuprofen + D-glucuronate + H+  (cytosol)
   Genes: 471870.8.1472_56.peg or 471870.8.350_56.peg

107. S-carboxy ibuprofen beta-glucuronidase  extracellular, periplasmatic (CARIBUP_S_GLCAASEepp)
   S-carboxy ibuprofen glucuronide + H2O -> S-carboxy ibuprofen + D-glucuronate + H+  (periplasm)

108. Carbamazepine Glucuronide beta-glucuronidase (CBZ_GLC_GLCAASE)
   Carbamazepine Glucuronide + H2O -> Carbamazepine + D-glucuronate  (cytosol)
   Genes: 471870.8.1472_56.peg or 471870.8.350_56.peg

109. Carbamazepine Glucuronide beta-glucuronidase  extracellular, periplasmatic (CBZ_GLC_GLCAASEepp)
   Carbamazepine Glucuronide + H2O -> Carbamazepine + D-glucuronate  (periplasm)

110. CD6168 Glucuronide beta-glucuronidase (CD6168_GLC_GLCAASE)
   CD6168 Glucuronide + H2O -> CD6168 + D-glucuronate + 2 H+  (cytosol)
   Genes: 471870.8.1472_56.peg or 471870.8.350_56.peg

111. CD6168 Glucuronide beta-glucuronidase  extracellular, periplasmatic (CD6168_GLC_GLCAASEepp)
   CD6168 Glucuronide + H2O -> CD6168 + D-glucuronate + 2 H+  (periplasm)

112. Chloramphenicol 3-Glucuronide beta-glucuronidase (CHLPHNCL_GLC_GLCAASE)
   Chloramphenicol 3-Glucuronide + H2O -> Chloramphenicol + D-glucuronate  (cytosol)
   Genes: 471870.8.1472_56.peg or 471870.8.350_56.peg

113. Chloramphenicol 3-Glucuronide beta-glucuronidase  extracellular, periplasmatic (CHLPHNCL_GLC_GLCAASEepp)
   Chloramphenicol 3-Glucuronide + H2O -> Chloramphenicol + D-glucuronate  (periplasm)

114. Carboxycelecoxib Glucuronide beta-glucuronidase (CLCXB_C_GLC_GLCAASE)
   Carboxycelecoxib Glucuronide + H2O -> Carboxycelecoxib + D-glucuronate + H+  (cytosol)
   Genes: 471870.8.1472_56.peg or 471870.8.350_56.peg

115. Carboxycelecoxib Glucuronide beta-glucuronidase  extracellular, periplasmatic (CLCXB_C_GLC_GLCAASEepp)
   Carboxycelecoxib Glucuronide + H2O -> Carboxycelecoxib + D-glucuronate + H+  (periplasm)

116. Celecoxib Glucuronide beta-glucuronidase (CLCXB_GLC_GLCAASE)
   Celecoxib Glucuronide + H2O -> Celecoxib + D-glucuronate  (cytosol)
   Genes: 471870.8.1472_56.peg or 471870.8.350_56.peg

117. Celecoxib Glucuronide beta-glucuronidase  extracellular, periplasmatic (CLCXB_GLC_GLCAASEepp)
   Celecoxib Glucuronide + H2O -> Celecoxib + D-glucuronate  (periplasm)

118. Clopidogrel Acyl-Beta-D-Glucuronide beta-glucuronidase (CLOBI_GLC_GLCAASE)
   Clopidogrel Acyl-Beta-D-Glucuronide + H2O -> Clopidogrel Carboxylic Acid + D-glucuronate  (cytosol)
   Genes: 471870.8.1472_56.peg or 471870.8.350_56.peg

119. Clopidogrel Acyl-Beta-D-Glucuronide beta-glucuronidase  extracellular, periplasmatic (CLOBI_GLC_GLCAASEepp)
   Clopidogrel Acyl-Beta-D-Glucuronide + H2O -> Clopidogrel Carboxylic Acid + D-glucuronate  (periplasm)

120. cerivastatin-M1-glucuronide beta-glucuronidase (CVM1GLUC_GLCAASE)
   cerivastatin-M1-glucuronide + H2O -> cerivastatin-M1 + D-glucuronate  (cytosol)
   Genes: 471870.8.1472_56.peg or 471870.8.350_56.peg

121. cerivastatin-M1-glucuronide beta-glucuronidase  extracellular, periplasmatic (CVM1GLUC_GLCAASEepp)
   cerivastatin-M1-glucuronide + H2O -> cerivastatin-M1 + D-glucuronate  (periplasm)

122. cerivastatin-M23-glucuronide beta-glucuronidase (CVM23GLUC_GLCAASE)
   cerivastatin-M23-glucuronide + H2O -> cerivastatin-M23 + D-glucuronate  (cytosol)
   Genes: 471870.8.1472_56.peg or 471870.8.350_56.peg

123. cerivastatin-M23-glucuronide beta-glucuronidase  extracellular, periplasmatic (CVM23GLUC_GLCAASEepp)
   cerivastatin-M23-glucuronide + H2O -> cerivastatin-M23 + D-glucuronate  (periplasm)

124. Deaminated Amiodarone Glucuronide (M14) beta-glucuronidase (DAA_GLC_GLCAASE)
   Deaminated Amiodarone Glucuronide (M14) + H2O -> Deaminated Amiodarone (M5) + D-glucuronate  (cytosol)
   Genes: 471870.8.1472_56.peg or 471870.8.350_56.peg

125. Deaminated Amiodarone Glucuronide (M14) beta-glucuronidase  extracellular, periplasmatic (DAA_GLC_GLCAASEepp)
   Deaminated Amiodarone Glucuronide (M14) + H2O -> Deaminated Amiodarone (M5) + D-glucuronate  (periplasm)

126. Diclofenac Acyl Glucuronide beta-glucuronidase (DCF_GLC_GLCAASE)
   Diclofenac Acyl Glucuronide + H2O -> Diclofenac + D-glucuronate + H+  (cytosol)
   Genes: 471870.8.1472_56.peg or 471870.8.350_56.peg

127. Diclofenac Acyl Glucuronide beta-glucuronidase  extracellular, periplasmatic (DCF_GLC_GLCAASEepp)
   Diclofenac Acyl Glucuronide + H2O -> Diclofenac + D-glucuronate + H+  (periplasm)

128. Di-N-Desethylamiodarone Glucuronide Conjugate (DDEA_Glc) beta-glucuronidase (DDEA_GLC_GLCAASE)
   Di-N-Desethylamiodarone Glucuronide Conjugate (DDEA_Glc) + H2O -> Di-N-Desethylamiodarone (DDEA) + D-glucuronate  (cytosol)
   Genes: 471870.8.1472_56.peg or 471870.8.350_56.peg

129. Di-N-Desethylamiodarone Glucuronide Conjugate (DDEA_Glc) beta-glucuronidase  extracellular, periplasmatic (DDEA_GLC_GLCAASEepp)
   Di-N-Desethylamiodarone Glucuronide Conjugate (DDEA_Glc) + H2O -> Di-N-Desethylamiodarone (DDEA) + D-glucuronate  (periplasm)

130. Desmethylastemozole Glucuronide beta-glucuronidase (DES_ASTZL_GLC_GLCAASE)
   Desmethylastemozole Glucuronide + H2O -> Desmethylastemizole + D-glucuronate  (cytosol)
   Genes: 471870.8.1472_56.peg or 471870.8.350_56.peg

131. Desmethylastemozole Glucuronide beta-glucuronidase  extracellular, periplasmatic (DES_ASTZL_GLC_GLCAASEepp)
   Desmethylastemozole Glucuronide + H2O -> Desmethylastemizole + D-glucuronate  (periplasm)

132. Cytidine Deaminase (Gemcitabine) (DFDCYTDD)
   Gemcitabine + H2O + H+ -> 2,2-Difluorodeoxyuridine + Ammonium  (cytosol)
   Genes: 471870.8.3187.peg

133. Digoxin 16-Glucuronide beta-glucuronidase (DIGOXIN_GLC_GLCAASE)
   Digoxin 16-Glucuronide + H2O -> Digoxin + D-glucuronate + H+  (cytosol)
   Genes: 471870.8.1472_56.peg or 471870.8.350_56.peg

134. Digoxin 16-Glucuronide beta-glucuronidase  extracellular, periplasmatic (DIGOXIN_GLC_GLCAASEepp)
   Digoxin 16-Glucuronide + H2O -> Digoxin + D-glucuronate + H+  (periplasm)

135. Deleobuvir Glucuronide beta-glucuronidase (DLB_GLC_GLCAASE)
   Deleobuvir Glucuronide + H2O -> Deleobuvir + D-glucuronate + 2 H+  (cytosol)
   Genes: 471870.8.1472_56.peg or 471870.8.350_56.peg

136. Deleobuvir Glucuronide beta-glucuronidase  extracellular, periplasmatic (DLB_GLC_GLCAASEepp)
   Deleobuvir Glucuronide + H2O -> Deleobuvir + D-glucuronate + 2 H+  (periplasm)

137. Donepezil Metabolite M11 beta-glucuronidase (DNPZ_M11_GLCAASE)
   Donepezil Metabolite M11 + H2O -> 6-O-Desmethyldonepezil + D-glucuronate  (cytosol)
   Genes: 471870.8.1472_56.peg or 471870.8.350_56.peg

138. Donepezil Metabolite M11 beta-glucuronidase  extracellular, periplasmatic (DNPZ_M11_GLCAASEepp)
   Donepezil Metabolite M11 + H2O -> 6-O-Desmethyldonepezil + D-glucuronate  (periplasm)

139. Donepezil Metabolite M12 beta-glucuronidase (DNPZ_M12_GLCAASE)
   Donepezil Metabolite M12 + H2O -> 5-O-Desmethyl Donepezil + D-glucuronate  (cytosol)
   Genes: 471870.8.1472_56.peg or 471870.8.350_56.peg

140. Donepezil Metabolite M12 beta-glucuronidase  extracellular, periplasmatic (DNPZ_M12_GLCAASEepp)
   Donepezil Metabolite M12 + H2O -> 5-O-Desmethyl Donepezil + D-glucuronate  (periplasm)

141. Donepezil Metabolite M13 beta-glucuronidase (DNPZ_M13_GLCAASE)
   Donepezil Metabolite M13 + H2O -> Donepezil Metabolite M9 + D-glucuronate  (cytosol)
   Genes: 471870.8.1472_56.peg or 471870.8.350_56.peg

142. Donepezil Metabolite M13 beta-glucuronidase  extracellular, periplasmatic (DNPZ_M13_GLCAASEepp)
   Donepezil Metabolite M13 + H2O -> Donepezil Metabolite M9 + D-glucuronate  (periplasm)

143. Donepezil Metabolite M14 beta-glucuronidase (DNPZ_M14_GLCAASE)
   Donepezil Metabolite M14 + H2O -> Donepezil Metabolite M9 + D-glucuronate  (cytosol)
   Genes: 471870.8.1472_56.peg or 471870.8.350_56.peg

144. Donepezil Metabolite M14 beta-glucuronidase  extracellular, periplasmatic (DNPZ_M14_GLCAASEepp)
   Donepezil Metabolite M14 + H2O -> Donepezil Metabolite M9 + D-glucuronate  (periplasm)

145. Etravarine Dihydroxylated Glucuronide beta-glucuronidase (DOH_ETR_GLC_GLCAASE)
   Etravarine Dihydroxylated Glucuronide + H2O -> Etravarine Dihydroxylated (M4, M5, M6) + D-glucuronate + H+  (cytosol)
   Genes: 471870.8.1472_56.peg or 471870.8.350_56.peg

146. Etravarine Dihydroxylated Glucuronide beta-glucuronidase  extracellular, periplasmatic (DOH_ETR_GLC_GLCAASEepp)
   Etravarine Dihydroxylated Glucuronide + H2O -> Etravarine Dihydroxylated (M4, M5, M6) + D-glucuronate + H+  (periplasm)

147. Dihydroxyvoriconazole Glucuronide beta-glucuronidase (DOH_VCZ_GLC_GLCAASE)
   Dihydroxyvoriconazole Glucuronide + H2O -> Dihydroxyvoriconazole + D-glucuronate + H+  (cytosol)
   Genes: 471870.8.1472_56.peg or 471870.8.350_56.peg

148. Dihydroxyvoriconazole Glucuronide beta-glucuronidase  extracellular, periplasmatic (DOH_VCZ_GLC_GLCAASEepp)
   Dihydroxyvoriconazole Glucuronide + H2O -> Dihydroxyvoriconazole + D-glucuronate + H+  (periplasm)

149. Dextrorphan O-Glucuronide beta-glucuronidase (DXO_GLC_GLCAASE)
   Dextrorphan O-Glucuronide + H2O -> Dextrorphan + D-glucuronate + H+  (cytosol)
   Genes: 471870.8.1472_56.peg or 471870.8.350_56.peg

150. Dextrorphan O-Glucuronide beta-glucuronidase  extracellular, periplasmatic (DXO_GLC_GLCAASEepp)
   Dextrorphan O-Glucuronide + H2O -> Dextrorphan + D-glucuronate + H+  (periplasm)

151. Efavirenz Glucuronide beta-glucuronidase (EFV_GLC_GLCAASE)
   Efavirenz Glucuronide + H2O -> Efavirenz + D-glucuronate + H+  (cytosol)
   Genes: 471870.8.1472_56.peg or 471870.8.350_56.peg

152. Efavirenz Glucuronide beta-glucuronidase  extracellular, periplasmatic (EFV_GLC_GLCAASEepp)
   Efavirenz Glucuronide + H2O -> Efavirenz + D-glucuronate + H+  (periplasm)

153. Eltrombopag Glucuronide (M2) beta-glucuronidase (ELTR_GLC_GLCAASE)
   Eltrombopag Glucuronide (M2) + H2O -> Eltrombopag + D-glucuronate + H+  (cytosol)
   Genes: 471870.8.1472_56.peg or 471870.8.350_56.peg

154. Eltrombopag Glucuronide (M2) beta-glucuronidase  extracellular, periplasmatic (ELTR_GLC_GLCAASEepp)
   Eltrombopag Glucuronide (M2) + H2O -> Eltrombopag + D-glucuronate + H+  (periplasm)

155. Eltrombopag M4 (Glucuronide Conjugate) beta-glucuronidase (ELTR_M4_GLCAASE)
   Eltrombopag M4 (Glucuronide Conjugate) + H2O -> D-glucuronate + H+ + Sb_Y (Intermediate Of M4)  (cytosol)
   Genes: 471870.8.1472_56.peg or 471870.8.350_56.peg

156. Eltrombopag M4 (Glucuronide Conjugate) beta-glucuronidase  extracellular, periplasmatic (ELTR_M4_GLCAASEepp)
   Eltrombopag M4 (Glucuronide Conjugate) + H2O -> D-glucuronate + H+ + Sb_Y (Intermediate Of M4)  (periplasm)

157. Estradiol-17-glucuronide beta-glucuronidase (ESTRADIOLGLC_GLCAASE)
   17beta-estradiol 3-glucosiduronic acid + H2O -> Estradiol c + D-glucuronate + H+  (cytosol)
   Genes: 471870.8.1472_56.peg or 471870.8.350_56.peg

158. Estradiol-17-glucuronide beta-glucuronidase  extracellular, periplasmatic (ESTRADIOLGLC_GLCAASEepp)
   17beta-estradiol 3-glucosiduronic acid + H2O -> Estradiol c + D-glucuronate + H+  (periplasm)

159. Estriol-16-glucuronide beta-glucuronidase (ESTRIOLGLC_GLCAASE)
   16-Glucuronide-estriol + H2O -> Estriol c + D-glucuronate + H+  (cytosol)
   Genes: 471870.8.1472_56.peg or 471870.8.350_56.peg

160. Estriol-16-glucuronide beta-glucuronidase  extracellular, periplasmatic (ESTRIOLGLC_GLCAASEepp)
   16-Glucuronide-estriol + H2O -> Estriol c + D-glucuronate + H+  (periplasm)

161. Estrone-3-glucuronide beta-glucuronidase (ESTRONEGLC_GLCAASE)
   estrone 3-glucosiduronic acid + H2O -> Estrone cytosol + D-glucuronate + H+  (cytosol)
   Genes: 471870.8.1472_56.peg or 471870.8.350_56.peg

162. Estrone-3-glucuronide beta-glucuronidase  extracellular, periplasmatic (ESTRONEGLC_GLCAASEepp)
   estrone 3-glucosiduronic acid + H2O -> Estrone cytosol + D-glucuronate + H+  (periplasm)

163. Ezetimibe Glucuronide beta-glucuronidase (EZTMB_GLC_GLCAASE)
   Ezetimibe Glucuronide + H2O -> Ezetimibe + D-glucuronate  (cytosol)
   Genes: 471870.8.1472_56.peg or 471870.8.350_56.peg

164. Ezetimibe Glucuronide beta-glucuronidase  extracellular, periplasmatic (EZTMB_GLC_GLCAASEepp)
   Ezetimibe Glucuronide + H2O -> Ezetimibe + D-glucuronate  (periplasm)

165. fluvstatin-glucuronide beta-glucuronidase (FVSGLUC_GLCAASE)
   fluvstatin-glucuronide + H2O -> fluvastatin + D-glucuronate  (cytosol)
   Genes: 471870.8.1472_56.peg or 471870.8.350_56.peg

166. fluvstatin-glucuronide beta-glucuronidase  extracellular, periplasmatic (FVSGLUC_GLCAASEepp)
   fluvstatin-glucuronide + H2O -> fluvastatin + D-glucuronate  (periplasm)

167. des-isopropyl-dihydro-fluvastatin-tetranor-glucuronide beta-glucuronidase (FVSTETGLU_GLCAASE)
   des-isopropyl-dihydro-fluvastatin-tetranor-glucuronide + H2O -> des-isopropyl-dihydro-fluvastatin-tetranor + D-glucuronate  (cytosol)
   Genes: 471870.8.1472_56.peg or 471870.8.350_56.peg

168. des-isopropyl-dihydro-fluvastatin-tetranor-glucuronide beta-glucuronidase  extracellular, periplasmatic (FVSTETGLU_GLCAASEepp)
   des-isopropyl-dihydro-fluvastatin-tetranor-glucuronide + H2O -> des-isopropyl-dihydro-fluvastatin-tetranor + D-glucuronate  (periplasm)

169. B-Galactosidase (Lactulose), Extracellular, periplasmatic (GALASE_LACTLepp)
   H2O + Lactulose -> D-Fructose + D-Galactose  (periplasm)

170. Glycocholate hydrolysis by bile salt hydrolase (EC 3.5.1.24), periplasmatic (GCHOLBHSepp)
   glycocholate + H2O -> Cholate + Glycine + H+  (periplasm)

171. Galantamine Glucuronide beta-glucuronidase (GLTMN_GLC_GLCAASE)
   Galantamine Glucuronide + H2O -> D-glucuronate + Galantamine  (cytosol)
   Genes: 471870.8.1472_56.peg or 471870.8.350_56.peg

172. Galantamine Glucuronide beta-glucuronidase  extracellular, periplasmatic (GLTMN_GLC_GLCAASEepp)
   Galantamine Glucuronide + H2O -> D-glucuronate + Galantamine  (periplasm)

173. Gemfibrozil 1-O-Beta-Glucuronide beta-glucuronidase (GMFL_GLC_GLCAASE)
   Gemfibrozil 1-O-Beta-Glucuronide + H2O -> D-glucuronate + Gemfibrozil + H+  (cytosol)
   Genes: 471870.8.1472_56.peg or 471870.8.350_56.peg

174. Gemfibrozil 1-O-Beta-Glucuronide beta-glucuronidase  extracellular, periplasmatic (GMFL_GLC_GLCAASEepp)
   Gemfibrozil 1-O-Beta-Glucuronide + H2O -> D-glucuronate + Gemfibrozil + H+  (periplasm)

175. M3 Glucuronide beta-glucuronidase (GMFL_MIII_GLC_GLCAASE)
   M3 Glucuronide + H2O -> D-glucuronate + Gemfibrozil M3 (Benzoic Acid Metabolite) + H+  (cytosol)
   Genes: 471870.8.1472_56.peg or 471870.8.350_56.peg

176. M3 Glucuronide beta-glucuronidase  extracellular, periplasmatic (GMFL_MIII_GLC_GLCAASEepp)
   M3 Glucuronide + H2O -> D-glucuronate + Gemfibrozil M3 (Benzoic Acid Metabolite) + H+  (periplasm)

177. M2 Glucuronide beta-glucuronidase (GMFL_MII_GLC_GLCAASE)
   M2 Glucuronide + H2O -> D-glucuronate + Gemfibrozil M2 (Benzyl Alcohol Metabolite) + H+  (cytosol)
   Genes: 471870.8.1472_56.peg or 471870.8.350_56.peg